L-cysteine biosynthesis in Aquimarina algiphila

Class: Amino-acid biosynthesis. Proteins placed by automatic annotation (unreviewed entries).

Sub-pathway: L-cysteine from L-serine
Step 1 of 2: serine O-acetyltransferase (EC 2.3.1.30). Genes: cysE (FOF46_29785, A0A554VAK2)
  L-serine + acetyl-CoA = O-acetyl-L-serine + CoA [RHEA:24560]
Step 2 of 2: cysteine synthase (EC 2.5.1.47). Genes: cysM (FOF46_27285, A0A554VC23)
  O-acetyl-L-serine + hydrogen sulfide = L-cysteine + acetate [RHEA:14829]
